Organism: Manihot esculenta. Proteins placed by automatic annotation (unreviewed entries).

Member: serine C-palmitoyltransferase (EC 2.3.1.50). Genes: MANES_06G124900v8 (A0A2C9VRS4)
  L-serine + hexadecanoyl-CoA + H(+) = 3-oxosphinganine + CO2 + CoA [RHEA:14761]
Other members. Genes: MANES_16G108600v8 (A0A2C9UBM2), MANES_14G046600v8 (A0A2C9UIU5), MANES_04G091700v8 (A0A2C9W0U7), MANES_03G027300v8 (A0A2C9W662)

Pathway: sphingolipid metabolism (lipid metabolism) in Manihot esculenta.
